131111.13 (emmamglass/PATHGENN): Riboflavin metabolism
Organism: Schaalia turicensis
4 reactions and 5 genes.
The model file names no subsystems; reactions are grouped by the subsystem or pathway that their identifiers have in BiGG, VMH, KEGG or MetaCyc, so a group may be only a fragment of its pathway.
The model names genes by KEGG entries, such as mint:C7M51_00497. These are probably homologs, not this organism's own genes.

- 5-Amino-6--5-phosphoribitylaminouracil + H2O -> 4--1-D-Ribitylamino-5-aminouracil + Phosphate in the cytosol. 5-amino-6-(5-phosphoribitylamino)uracil phosphatase (EC 3.1.3.-, 3.1.3.104), encoded by mint:C7M51_00497 or tez:BKM78_06485 or vne:CFK40_06575.
- Riboflavin + ATP <-> FMN + ADP in the cytosol. ATP:riboflavin 5'-phosphotransferase (EC 2.7.1.26), encoded by soo:FBF35_06790 or sbr:SY1_23010.
- ATP + FMN -> FAD + PPi in the cytosol. ATP:FMN adenylyltransferase (EC 2.7.7.2), encoded by soo:FBF35_06790 or sbr:SY1_23010.
- H2O + FMN -> Phosphate + H+ + Riboflavin in the cytosol. Fmn Hydrolase (EC 3.1.3.-, 3.1.3.102, 3.1.3.2), encoded by mint:C7M51_00497.

Genes: soo:FBF35_06790, sbr:SY1_23010, mint:C7M51_00497, tez:BKM78_06485, vne:CFK40_06575